L-lysine degradation via saccharopine pathway in Suttonella ornithocola

Class: Amino-acid degradation. Proteins placed by automatic annotation (unreviewed entries).

Sub-pathway: glutaryl-CoA from L-lysine
Step 6 of 6: dihydrolipoyllysine-residue succinyltransferase (EC 2.3.1.61). Genes: sucB (NCTC13337_01431, A0A380MTB8)
  N(6)-[(R)-dihydrolipoyl]-L-lysyl-[protein] + succinyl-CoA = N(6)-[(R)-S(8)-succinyldihydrolipoyl]-L-lysyl-[protein] + CoA [RHEA:15213]
